Organism: Aegilops tauschii
Source: MapMan bin assignment (PLAZA 5.0)

Genes assigned to this bin (1):
- AET4Gv20640700

MapMan bin: Phytohormone action > strigolactone > perception and signal transduction > receptor protein (D14)
Identifier: 11.9.2.1
Parent bin: Phytohormone action > strigolactone > perception and signal transduction
